Organism: Oropetium thomaeum
Source: OthomaeumCyc enzyme list, placed on PMN pathways by enzyme name (computationally predicted pathway/genome database)

Reaction steps:
1. an [HPr protein]-Nπ-phospho-L-histidine [in] + D-mannopyranose [out] => D-mannopyranose 6-phosphate [in] + an [HPr]-L-histidine [in] (EC 2.7.1.191; location: inner membrane (sensu Gram-negative Bacteria))
   no enzyme is linked to this step in the database
2. D-mannopyranose 6-phosphate <=> β-D-fructofuranose 6-phosphate (EC 5.3.1.8)
   enzyme: mannose-6-phosphate isomerase, encoded by Oropetium_20150105_20681, Oropetium_20150105_06999

Genes (2): Oropetium_20150105_20681, Oropetium_20150105_06999

The pathway described above is: D-mannose degradation

Identifier: MANNCAT-PWY
Pathway class: D-Mannose-Degradation
Linked pathways: β-D-fructofuranose 6-phosphate -> glycolysis II (from fructose 6-phosphate)
Evidence in the reference record: experimental

Summary (from the reference record of this pathway):
Note: The existence of this pathway has been computationally predicted in more than one plant species. The set of predicted target species can be identified by clicking on the computer icon in the upper right corner of the pathway page and reading the CURATOR11 references. Preliminary reviews by PMN curators, based on various criteria, indicate that the pathway might be relevant in the predicted target species. Nevertheless, experimental evidence to support the existence of this pathway in these species was not found through a literature scan. General Information: There is no convincing evidence for the occurence of free mannose in plants other than during the breakdown of reserve mannans of seeds and the storage mannans of certain vegetative organs. Release of free mannose from storage polymers requires the cooperative activity of α-glycosidases, β-mannanases and β-mannosidases (for review, see ). Nevertheless, D-mannose is a common constituent of carbohydrates and glycoproteins in the cell wall. Following a study of two hexokinases (HKs) in spinach (hexokinases I and II), which were shown to have very low apparent Km values for mannose and high mannokinase activity, it was postulated that those enzymes might contribute to an apparent lack of free mannose in green leaves. In general, mannose is transported into the cell and phosphorylated by HK with an efficiency comparable to glucose. However, the metabolism of α-D-mannose 6-phosphate by either hexose phosphate isomerase (as depicted in this pathway; EC 5.3.1.8) or hexose-6-phosphate dehydrogenase is inefficient (for review, see [PMID 7827498]).
